Target: Coro7
Organism: Rattus norvegicus (translated from human by orthology)
Evidence: text mining, prediction, high-throughput screens or automatic expansion of pathway diagrams; not curated as such by hand
Identifier: O35828
Protein name: Coronin-7

Text-mined or predicted regulation:
Transcription factors without a cited paper, each regulates transcription of Coro7: A6HTZ6, A6JMJ5, Atf4, Bhlhe40, Cebpd, Foxp2, Maz, Mnt, Mxi1, Srebf2, Zbtb7a, Zfp263, Zkscan1 [ReMap, DoRothEA confidence D]